BGIOSGA008700 targets
Oryza sativa Indica Group, PlantRegMap

Method: promoter scan with the factor's binding motif, no further support

Genes with the motif in their promoter (852):
BGIOSGA023208, BGIOSGA032513, BGIOSGA000638, BGIOSGA035232, BGIOSGA020828, BGIOSGA010776, BGIOSGA015611, BGIOSGA013328, BGIOSGA038635, BGIOSGA018216, BGIOSGA012355, BGIOSGA015065, BGIOSGA000677, BGIOSGA022420, BGIOSGA002063, BGIOSGA038071, BGIOSGA008869, BGIOSGA010715, BGIOSGA033719, BGIOSGA015868, BGIOSGA010175, BGIOSGA031544, BGIOSGA019505, BGIOSGA002286, BGIOSGA008057,
BGIOSGA019965, BGIOSGA037103, BGIOSGA035270, BGIOSGA018695, BGIOSGA035155, BGIOSGA024714, BGIOSGA011147, BGIOSGA032900, BGIOSGA024505, BGIOSGA016305, BGIOSGA018697, BGIOSGA002848, BGIOSGA010678, BGIOSGA006001, BGIOSGA019170, BGIOSGA005731, BGIOSGA003618, BGIOSGA014733, BGIOSGA031479, BGIOSGA014475, BGIOSGA037214, BGIOSGA029497, BGIOSGA003344, BGIOSGA019204, BGIOSGA039319,
BGIOSGA022442, BGIOSGA005508, BGIOSGA031437, BGIOSGA029298, BGIOSGA032077, BGIOSGA030609, BGIOSGA005796, BGIOSGA010799, BGIOSGA012583, BGIOSGA007054, BGIOSGA034734, BGIOSGA025307, BGIOSGA040386, BGIOSGA005590, BGIOSGA027501, BGIOSGA038331, BGIOSGA023161, BGIOSGA000354, BGIOSGA027863, BGIOSGA002586, BGIOSGA025505, BGIOSGA032540, BGIOSGA034874, BGIOSGA018187, BGIOSGA035196,
BGIOSGA008818, BGIOSGA020366, BGIOSGA011606, BGIOSGA031449, BGIOSGA018727, BGIOSGA018331, BGIOSGA020741, BGIOSGA029015, BGIOSGA013755, BGIOSGA023102, BGIOSGA016876, BGIOSGA010719, BGIOSGA013317, BGIOSGA028212, BGIOSGA029688, BGIOSGA006981, BGIOSGA002958, BGIOSGA033006, BGIOSGA035500, BGIOSGA016572, BGIOSGA017842, BGIOSGA017135, BGIOSGA030825, BGIOSGA037113, BGIOSGA035894,
BGIOSGA013688, BGIOSGA005202, BGIOSGA038003, BGIOSGA028441, BGIOSGA031640, BGIOSGA034852, BGIOSGA000458, BGIOSGA008144, BGIOSGA011187, BGIOSGA004820, BGIOSGA008645, BGIOSGA013974, BGIOSGA025741, BGIOSGA022607, BGIOSGA013204, BGIOSGA021847, BGIOSGA016678, BGIOSGA025225, BGIOSGA016579, BGIOSGA031180, BGIOSGA013956, BGIOSGA032541, BGIOSGA013316, BGIOSGA023798, BGIOSGA003327,
BGIOSGA002244, BGIOSGA030678, BGIOSGA019492, BGIOSGA029196, BGIOSGA004963, BGIOSGA012437, BGIOSGA010639, BGIOSGA037657, BGIOSGA006004, BGIOSGA018463, BGIOSGA027777, BGIOSGA002056, BGIOSGA008702, BGIOSGA011049, BGIOSGA037364, BGIOSGA028273, BGIOSGA001587, BGIOSGA035411, BGIOSGA021320, BGIOSGA008940, BGIOSGA034471, BGIOSGA030769, BGIOSGA008245, BGIOSGA010565, BGIOSGA000352,
BGIOSGA018777, BGIOSGA011938, BGIOSGA022211, BGIOSGA019267, BGIOSGA010645, BGIOSGA039705, BGIOSGA011315, BGIOSGA005807, BGIOSGA029856, BGIOSGA000985, BGIOSGA019908, BGIOSGA038861, BGIOSGA037758, BGIOSGA033832, BGIOSGA011279, BGIOSGA026901, BGIOSGA009861, BGIOSGA012138, BGIOSGA018415, BGIOSGA021066, BGIOSGA020939, BGIOSGA002794, BGIOSGA023518, BGIOSGA001086, BGIOSGA033295,
BGIOSGA017271, BGIOSGA019892, BGIOSGA003775, BGIOSGA023059, BGIOSGA036192, BGIOSGA030576, BGIOSGA033377, BGIOSGA027716, BGIOSGA005265, BGIOSGA036045, BGIOSGA016578, BGIOSGA038939, BGIOSGA026122, BGIOSGA038264, BGIOSGA033028, BGIOSGA022641, BGIOSGA028678, BGIOSGA023153, BGIOSGA032781, BGIOSGA021327, BGIOSGA007980, BGIOSGA023890, BGIOSGA014211, BGIOSGA024836, BGIOSGA031504,
BGIOSGA007628, BGIOSGA001852, BGIOSGA021174, BGIOSGA003072, BGIOSGA006980, BGIOSGA006815, BGIOSGA002551, BGIOSGA020594, BGIOSGA035708, BGIOSGA003903, BGIOSGA014539, BGIOSGA009455, BGIOSGA007725, BGIOSGA035537, BGIOSGA035928, BGIOSGA039332, BGIOSGA002654, BGIOSGA016483, BGIOSGA019246, BGIOSGA000501, BGIOSGA023432, BGIOSGA010923, BGIOSGA025662, BGIOSGA029411, BGIOSGA004897,
BGIOSGA011156, BGIOSGA033888, BGIOSGA002366, BGIOSGA025454, BGIOSGA039019, BGIOSGA005542, BGIOSGA034924, BGIOSGA016947, BGIOSGA039907, BGIOSGA023764, BGIOSGA030221, BGIOSGA031668, BGIOSGA035813, BGIOSGA004401, BGIOSGA027967, BGIOSGA001653, BGIOSGA018660, BGIOSGA037508, BGIOSGA025841, BGIOSGA011650, BGIOSGA037741, BGIOSGA004702, BGIOSGA027370, BGIOSGA010328, BGIOSGA006927,
BGIOSGA003428, BGIOSGA032849, BGIOSGA037104, BGIOSGA033801, BGIOSGA039627, BGIOSGA036010, BGIOSGA013722, BGIOSGA035056, BGIOSGA004745, BGIOSGA028270, BGIOSGA036818, BGIOSGA001697, BGIOSGA036032, BGIOSGA025326, BGIOSGA029460, BGIOSGA014927, BGIOSGA020452, BGIOSGA036034, BGIOSGA022223, BGIOSGA007011, BGIOSGA003978, BGIOSGA005329, BGIOSGA035176, BGIOSGA034070, BGIOSGA033246,
BGIOSGA019811, BGIOSGA010711, BGIOSGA010029, BGIOSGA019882, BGIOSGA005937, BGIOSGA031444, BGIOSGA038415, BGIOSGA020826, BGIOSGA009750, BGIOSGA020165, BGIOSGA029377, BGIOSGA011798, BGIOSGA035286, BGIOSGA000765, BGIOSGA005496, BGIOSGA022524, BGIOSGA009395, BGIOSGA022303, BGIOSGA013263, BGIOSGA020622, BGIOSGA006554, BGIOSGA036066, BGIOSGA029009, BGIOSGA017328, BGIOSGA040542,
BGIOSGA021229, BGIOSGA001708, BGIOSGA004281, BGIOSGA023477, BGIOSGA001275, BGIOSGA014260, BGIOSGA010933, BGIOSGA018646, BGIOSGA036186, BGIOSGA021194, BGIOSGA024249, BGIOSGA008152, BGIOSGA023005, BGIOSGA029499, BGIOSGA036681, BGIOSGA017115, BGIOSGA003587, BGIOSGA006855, BGIOSGA001383, BGIOSGA028230, BGIOSGA005587, BGIOSGA001639, BGIOSGA027472, BGIOSGA023663, BGIOSGA026784,
BGIOSGA034923, BGIOSGA007807, BGIOSGA009572, BGIOSGA007077, BGIOSGA025251, BGIOSGA009177, BGIOSGA012071, BGIOSGA024681, BGIOSGA007543, BGIOSGA036508, BGIOSGA023076, BGIOSGA029160, BGIOSGA015009, BGIOSGA001439, BGIOSGA007052, BGIOSGA038815, BGIOSGA038477, BGIOSGA008058, BGIOSGA001302, BGIOSGA019293, BGIOSGA034964, BGIOSGA007749, BGIOSGA003772, BGIOSGA008433, BGIOSGA037493,
BGIOSGA013350, BGIOSGA018553, BGIOSGA008028, BGIOSGA019213, BGIOSGA023481, BGIOSGA015263, BGIOSGA011038, BGIOSGA015448, BGIOSGA006116, BGIOSGA024956, BGIOSGA000383, BGIOSGA028095, BGIOSGA039699, BGIOSGA038079, BGIOSGA027787, BGIOSGA032108, BGIOSGA005363, BGIOSGA010294, BGIOSGA009387, BGIOSGA031782, BGIOSGA037423, BGIOSGA013554, BGIOSGA012619, BGIOSGA039838, BGIOSGA000614,
BGIOSGA010507, BGIOSGA003038, BGIOSGA018523, BGIOSGA022387, BGIOSGA012521, BGIOSGA029535, BGIOSGA019015, BGIOSGA021723, BGIOSGA027779, BGIOSGA020019, BGIOSGA023937, BGIOSGA023113, BGIOSGA028655, BGIOSGA007448, BGIOSGA016143, BGIOSGA025511, BGIOSGA002993, BGIOSGA020266, BGIOSGA036823, BGIOSGA035038, BGIOSGA006707, BGIOSGA018970, BGIOSGA002303, BGIOSGA032361, BGIOSGA012830,
BGIOSGA026575, BGIOSGA001754, BGIOSGA036570, BGIOSGA017452, BGIOSGA013265, BGIOSGA035245, BGIOSGA017984, BGIOSGA003809, BGIOSGA012765, BGIOSGA005462, BGIOSGA031120, BGIOSGA039878, BGIOSGA014737, BGIOSGA014440, BGIOSGA029712, BGIOSGA024564, BGIOSGA023899, BGIOSGA013329, BGIOSGA010533, BGIOSGA006955, BGIOSGA037578, BGIOSGA017506, BGIOSGA004487, BGIOSGA006863, BGIOSGA027062,
BGIOSGA021534, BGIOSGA016235, BGIOSGA022038, BGIOSGA033783, BGIOSGA030864, BGIOSGA028234, BGIOSGA007086, BGIOSGA035122, BGIOSGA023469, BGIOSGA015490, BGIOSGA030376, BGIOSGA003563, BGIOSGA035466, BGIOSGA010277, BGIOSGA006345, BGIOSGA038844, BGIOSGA036714, BGIOSGA004024, BGIOSGA020633, BGIOSGA034731, BGIOSGA001029, BGIOSGA031084, BGIOSGA030424, BGIOSGA031594, BGIOSGA019728,
BGIOSGA030565, BGIOSGA021527, BGIOSGA020556, BGIOSGA026525, BGIOSGA022793, BGIOSGA022819, BGIOSGA006444, BGIOSGA021541, BGIOSGA031122, BGIOSGA003379, BGIOSGA033075, BGIOSGA039536, BGIOSGA030533, BGIOSGA028650, BGIOSGA026977, BGIOSGA022535, BGIOSGA026074, BGIOSGA039400, BGIOSGA002068, BGIOSGA034965, BGIOSGA025365, BGIOSGA027414, BGIOSGA021286, BGIOSGA037942, BGIOSGA010637,
BGIOSGA016860, BGIOSGA025466, BGIOSGA025234, BGIOSGA028178, BGIOSGA018015, BGIOSGA003322, BGIOSGA034837, BGIOSGA035072, BGIOSGA036540, BGIOSGA006755, BGIOSGA023954, BGIOSGA005198, BGIOSGA029364, BGIOSGA030610, BGIOSGA027520, BGIOSGA024225, BGIOSGA017552, BGIOSGA006387, BGIOSGA025167, BGIOSGA011719, BGIOSGA018796, BGIOSGA023071, BGIOSGA004956, BGIOSGA003122, BGIOSGA019028,
BGIOSGA013898, BGIOSGA032259, BGIOSGA000967, BGIOSGA010031, BGIOSGA033278, BGIOSGA000356, BGIOSGA026088, BGIOSGA012522, BGIOSGA029619, BGIOSGA004549, BGIOSGA027629, BGIOSGA010867, BGIOSGA020292, BGIOSGA023230, BGIOSGA035471, BGIOSGA037589, BGIOSGA006013, BGIOSGA036645, BGIOSGA032680, BGIOSGA005744, BGIOSGA022328, BGIOSGA036155, BGIOSGA019003, BGIOSGA002310, BGIOSGA016530,
BGIOSGA011088, BGIOSGA034251, BGIOSGA011291, BGIOSGA002229, BGIOSGA037192, BGIOSGA014000, BGIOSGA005582, BGIOSGA009358, BGIOSGA019000, BGIOSGA022084, BGIOSGA014287, BGIOSGA010423, BGIOSGA027873, BGIOSGA011241, BGIOSGA024345, BGIOSGA028446, BGIOSGA024426, BGIOSGA036726, BGIOSGA000106, BGIOSGA002558, BGIOSGA029064, BGIOSGA029039, BGIOSGA025554, BGIOSGA025986, BGIOSGA036069,
BGIOSGA021216, BGIOSGA005274, BGIOSGA033786, BGIOSGA034565, BGIOSGA011307, BGIOSGA001160, BGIOSGA004628, BGIOSGA032782, BGIOSGA023114, BGIOSGA001946, BGIOSGA034186, BGIOSGA015819, BGIOSGA037924, BGIOSGA006926, BGIOSGA005440, BGIOSGA000766, BGIOSGA013510, BGIOSGA011557, BGIOSGA016915, BGIOSGA031102, BGIOSGA006701, BGIOSGA033150, BGIOSGA000668, BGIOSGA012599, BGIOSGA031711,
BGIOSGA033355, BGIOSGA026724, BGIOSGA015749, BGIOSGA029632, BGIOSGA021593, BGIOSGA001284, BGIOSGA006376, BGIOSGA005374, BGIOSGA002805, BGIOSGA036981, BGIOSGA017638, BGIOSGA011699, BGIOSGA005137, BGIOSGA011714, BGIOSGA019940, BGIOSGA007361, BGIOSGA000855, BGIOSGA020574, BGIOSGA016046, BGIOSGA035556, BGIOSGA022047, BGIOSGA001861, BGIOSGA020543, BGIOSGA015827, BGIOSGA021313,
BGIOSGA026152, BGIOSGA035893, BGIOSGA040194, BGIOSGA029706, BGIOSGA028301, BGIOSGA034899, BGIOSGA031889, BGIOSGA009292, BGIOSGA000225, BGIOSGA008403, BGIOSGA017925, BGIOSGA014035, BGIOSGA004295, BGIOSGA015159, BGIOSGA024425, BGIOSGA037486, BGIOSGA014156, BGIOSGA020764, BGIOSGA013351, BGIOSGA030918, BGIOSGA032393, BGIOSGA022879, BGIOSGA002745, BGIOSGA021492, BGIOSGA021183,
BGIOSGA024916, BGIOSGA011965, BGIOSGA019586, BGIOSGA019671, BGIOSGA003627, BGIOSGA035855, BGIOSGA014231, BGIOSGA031241, BGIOSGA007679, BGIOSGA014116, BGIOSGA033456, BGIOSGA027503, BGIOSGA023299, BGIOSGA023210, BGIOSGA023955, BGIOSGA020636, BGIOSGA038279, BGIOSGA006015, BGIOSGA002411, BGIOSGA032125, BGIOSGA026726, BGIOSGA027389, BGIOSGA017076, BGIOSGA031721, BGIOSGA028687,
BGIOSGA013508, BGIOSGA020882, BGIOSGA032171, BGIOSGA014634, BGIOSGA020204, BGIOSGA037735, BGIOSGA021951, BGIOSGA026073, BGIOSGA032822, BGIOSGA011970, BGIOSGA020252, BGIOSGA039502, BGIOSGA032959, BGIOSGA037588, BGIOSGA003491, BGIOSGA004691, BGIOSGA011060, BGIOSGA036630, BGIOSGA037855, BGIOSGA000635, BGIOSGA030012, BGIOSGA000515, BGIOSGA037196, BGIOSGA010798, BGIOSGA016571,
BGIOSGA031283, BGIOSGA029654, BGIOSGA026757, BGIOSGA012291, BGIOSGA037189, BGIOSGA030535, BGIOSGA034982, BGIOSGA008900, BGIOSGA018880, BGIOSGA018136, BGIOSGA009866, BGIOSGA024951, BGIOSGA018881, BGIOSGA013331, BGIOSGA005401, BGIOSGA011854, BGIOSGA009918, BGIOSGA008032, BGIOSGA026920, BGIOSGA016202, BGIOSGA011764, BGIOSGA035198, BGIOSGA023241, BGIOSGA007417, BGIOSGA023956,
BGIOSGA019183, BGIOSGA036687, BGIOSGA034351, BGIOSGA001508, BGIOSGA022334, BGIOSGA023752, BGIOSGA016501, BGIOSGA018702, BGIOSGA015089, BGIOSGA007827, BGIOSGA006828, BGIOSGA019465, BGIOSGA037007, BGIOSGA034810, BGIOSGA001752, BGIOSGA009489, BGIOSGA014044, BGIOSGA032776, BGIOSGA025148, BGIOSGA022462, BGIOSGA027626, BGIOSGA002556, BGIOSGA033440, BGIOSGA018078, BGIOSGA026943,
BGIOSGA006888, BGIOSGA031936, BGIOSGA032502, BGIOSGA025371, BGIOSGA017111, BGIOSGA004481, BGIOSGA034809, BGIOSGA018621, BGIOSGA015351, BGIOSGA023260, BGIOSGA032292, BGIOSGA029359, BGIOSGA037653, BGIOSGA031545, BGIOSGA004107, BGIOSGA026676, BGIOSGA027080, BGIOSGA021336, BGIOSGA005386, BGIOSGA032152, BGIOSGA021465, BGIOSGA004672, BGIOSGA007005, BGIOSGA029040, BGIOSGA012137,
BGIOSGA031325, BGIOSGA034398, BGIOSGA028180, BGIOSGA027021, BGIOSGA036400, BGIOSGA016129, BGIOSGA028723, BGIOSGA015261, BGIOSGA035711, BGIOSGA030900, BGIOSGA004887, BGIOSGA017520, BGIOSGA008850, BGIOSGA015288, BGIOSGA030080, BGIOSGA020098, BGIOSGA007682, BGIOSGA028732, BGIOSGA015267, BGIOSGA023390, BGIOSGA011713, BGIOSGA033183, BGIOSGA019975, BGIOSGA022012, BGIOSGA028221,
BGIOSGA036947, BGIOSGA026897, BGIOSGA013052, BGIOSGA003488, BGIOSGA017431, BGIOSGA007063, BGIOSGA022050, BGIOSGA009815, BGIOSGA017073, BGIOSGA011631, BGIOSGA015268, BGIOSGA026527, BGIOSGA026024, BGIOSGA028911, BGIOSGA007577, BGIOSGA037543, BGIOSGA010714, BGIOSGA034143, BGIOSGA011807, BGIOSGA029602, BGIOSGA007947, BGIOSGA011595, BGIOSGA022377, BGIOSGA032206, BGIOSGA004106,
BGIOSGA035323, BGIOSGA028590, BGIOSGA040628, BGIOSGA004427, BGIOSGA040553, BGIOSGA039421, BGIOSGA020957, BGIOSGA019087, BGIOSGA037079, BGIOSGA021184, BGIOSGA038948, BGIOSGA010552, BGIOSGA023501, BGIOSGA024808, BGIOSGA016901, BGIOSGA023499, BGIOSGA032390, BGIOSGA007218, BGIOSGA012130, BGIOSGA016112, BGIOSGA038213, BGIOSGA014626, BGIOSGA011579, BGIOSGA037593, BGIOSGA034862,
BGIOSGA032684, BGIOSGA013763, BGIOSGA026399, BGIOSGA005344, BGIOSGA015012, BGIOSGA023634, BGIOSGA002648, BGIOSGA018549, BGIOSGA008680, BGIOSGA021464, BGIOSGA022427, BGIOSGA007787, BGIOSGA038318, BGIOSGA006969, BGIOSGA036821, BGIOSGA025336, BGIOSGA009213, BGIOSGA018734, BGIOSGA005300, BGIOSGA026362, BGIOSGA008177, BGIOSGA003552, BGIOSGA009882, BGIOSGA007636, BGIOSGA037323,
BGIOSGA036073, BGIOSGA009090
